N(7)-methylguanine-tRNA biosynthesis in Legionella drancourtii LLAP12

Class: tRNA modification. Proteins placed by automatic annotation (unreviewed entries).

Member: tRNA (guanine(46)-N(7))-methyltransferase (EC 2.1.1.33). Genes: trmB (LDG_8580, G9ETE8)
  guanosine(46) in tRNA + S-adenosyl-L-methionine = N(7)-methylguanosine(46) in tRNA + S-adenosyl-L-homocysteine [RHEA:42708]
